Organism: Olea europaea var. sylvestris
Source: Oeuropaea_sylvestrisCyc enzyme list, placed on PMN pathways by enzyme name (computationally predicted pathway/genome database)

Reactions in order:
1. thiosulfate + hydrogen cyanide => 2 H+ + sulfite + thiocyanate (EC 2.8.1.1; location: periplasm (sensu Gram-negative Bacteria), cytosol)
   enzyme: thiosulfate sulfurtransferase, encoded by Oeu010650.2, Oeu043724.2, Oeu034061.1, Oeu038757.1, Oeu002796.1

Genes (5): Oeu010650.2, Oeu043724.2, Oeu034061.1, Oeu038757.1, Oeu002796.1

This is the pathway thiosulfate disproportionation IV (rhodanese)

Identifier: PWY-5350
Pathway class: Thiosulfate Disproportionation
Evidence in the reference record: experimental

Summary (from the reference record of this pathway):
Cyanide may be produced in plants during a number of biochemical processes including cyanogenic glucoside degradation and ethylene biosynthesis I (plants) (rev in ). Cyanide is quite toxic and plants need mechanisms to protect themselves from this compound. β-cyanoalanine synthases appear to play a primary role in cyanide detoxification in plants (shown in the cyanide degradation pathway), however, other mechansims, such as the thiosulfanate disproportionation depicted in this pathway, may also be part of the cyanide detoxification process. Although the majority of cyanide may be actively metabolised by plants, cyanide may also contribute to the regulation of several plant processes such as ethylene biosynthesis, nitrate assimiliation, and seed germination. Arabidopsis plants have been shown to have thiosulfate sulfurtransferase activity that increases during the 5th and 6th week of the plant growth period [PMID 17408957]. Several sulfurtransferase enzymes have been shown to accept thiosulfate as a substrate in vitro, including ST1 (3-mercaptopyruvate sulfurtransferase), ST2 (3-mercaptopyruvate sulfurtransferase), and ST16 (sulfurtransferase), however, based on their low activity with this substrate, these are not good candidates for participating in this pathway in vivo [PMID 12482606, 10951223]. However, STR18 shows a high degree of activity in vitro [PMID 12482606] and its expression levels are only detectable in 5 and 6 week-old plants, closely matching the rise in thiosulfate sulfurtransferase activity observed in mature plants [PMID 17408957].
